CMP-KDO biosynthesis II (from D-arabinose 5-phosphate)

Organism: Actinidia chinensis
Source: Plant Reactome R-ACH-1119532; GO: purine deoxyribonucleotide biosynthetic process (GO:0009153)

Inferred computationally, by protein orthology, from the curated rice pathway; names of forms and residue numbers follow that pathway's proteins.

Parent pathway: Carbohydrate metabolism

Steps (the source gives no order):

Reaction 1: 2-dehydro-3-deoxyphosphooctonate aldolase
Inputs: D-arabinose 5-phosphate + H2O + PEP
Outputs: 3-deoxy-D-manno-octulosonate 8-P + Pi
Location: cytosol
Catalyst: CEY00_Acc33503, 3-deoxy-8-phosphooctulonate synthase activity (EC 2.5.1.55)
Where:
  D-arabinose 5-phosphate = aldehydo-D-arabinose 5-phosphate
  PEP = phosphonatoenolpyruvate
  3-deoxy-D-manno-octulosonate 8-P = 8-phospho-3-deoxy-D-manno-oct-2-ulosonic acid

Reaction 2: 3-deoxy-manno-octulosonate cytidylyltransferase
Inputs: 3-deoxy-D-manno-octulosonate + CTP
Outputs: CMP-3-deoxy-D-manno-octulosonate + PPi
Location: cytosol
Catalyst: Homologues of 3-deoxy-manno-octulosonate cytidylyltransferase (LOC_OS05G48750.1), 3-deoxy-manno-octulosonate cytidylyltransferase activity (EC 2.7.7.38)
Where:
  3-deoxy-D-manno-octulosonate = keto-3-deoxy-D-manno-octulosonic acid
  CMP-3-deoxy-D-manno-octulosonate = CMP-3-deoxy-alpha-D-manno-octulosonic acid
  Homologues of 3-deoxy-manno-octulosonate cytidylyltransferase (LOC_OS05G48750.1) = any of CEY00_Acc13685, CEY00_Acc18869, CEY00_Acc09556

Members (4): CEY00_Acc09556, CEY00_Acc13685, CEY00_Acc18869, CEY00_Acc33503